EMBL GEMs Hymenobacter aerophilus DSM 13606: Cell Envelope Biosynthesis
Organism: Hymenobacter aerophilus DSM 13606
93 reactions and 34 genes.
The model file names no subsystems; reactions are grouped by the subsystem or pathway that their identifiers have in BiGG, VMH, KEGG or MetaCyc, so a group may be only a fragment of its pathway.

- Acetoacetyl-ACP + H+ + NADPH ⇌ (3R)-3-Hydroxyacyl-[acyl-carrier protein] + NADP+ in the cytosol. 3-oxoacyl-[acyl-carrier-protein] reductase (n-C4:0) (EC 1.1.1.100), encoded by WP_019947124.1 or WP_019947145.1 or WP_026351236.1 or WP_033426471.1.
- (3R)-3-Hydroxyacyl-[acyl-carrier protein] → But-2-enoyl-[acyl-carrier protein] + H2O in the cytosol. 3-hydroxyacyl-[acyl-carrier-protein] dehydratase (n-C4:0) (EC 4.2.1.58), no gene assigned.
- But-2-enoyl-[acyl-carrier protein] + H+ + NADH → Butyryl-ACP (n-C4:0ACP) + NAD+ in the cytosol. Enoyl-[acyl-carrier-protein] reductase (NADH) (n-C4:0) (EC 2.3.1.-), no gene assigned.
- Butyryl-ACP (n-C4:0ACP) + H+ + Malonyl-[acyl-carrier protein] → 3-Oxohexanoyl-[acyl-carrier protein] + Acyl carrier protein + CO2 in the cytosol. 3-oxoacyl-[acyl-carrier-protein] synthase (n-C6:0) (EC 2.3.1.86), encoded by WP_019946461.1 or WP_019948104.1 or WP_026351495.1.
- 3-Oxohexanoyl-[acyl-carrier protein] + H+ + NADPH ⇌ (R)-3-Hydroxyhexanoyl-[acyl-carrier protein] + NADP+ in the cytosol. 3-oxoacyl-[acyl-carrier-protein] reductase (n-C6:0) (EC 2.3.1.86), encoded by WP_019947124.1 or WP_019947145.1 or WP_026351236.1 or WP_033426471.1.
- (R)-3-Hydroxyhexanoyl-[acyl-carrier protein] → H2O + Trans-Hex-2-enoyl-[acyl-carrier protein] in the cytosol. 3-hydroxyacyl-[acyl-carrier-protein] dehydratase (n-C6:0) (EC 4.2.1.59), no gene assigned.
- H+ + NADH + Trans-Hex-2-enoyl-[acyl-carrier protein] → Hexanoyl-ACP (n-C6:0ACP) + NAD+ in the cytosol. Enoyl-[acyl-carrier-protein] reductase (NADH) (n-C6:0) (EC 2.3.1.-), no gene assigned.
- H+ + Hexanoyl-ACP (n-C6:0ACP) + Malonyl-[acyl-carrier protein] → 3-Oxooctanoyl-[acyl-carrier protein] + Acyl carrier protein + CO2 in the cytosol. 3-oxoacyl-[acyl-carrier-protein] synthase (n-C8:0) (EC 2.3.1.86), encoded by WP_019946461.1 or WP_019948104.1 or WP_026351495.1.
- 3-Oxooctanoyl-[acyl-carrier protein] + H+ + NADPH ⇌ (R)-3-Hydroxyoctanoyl-[acyl-carrier protein] + NADP+ in the cytosol. 3-oxoacyl-[acyl-carrier-protein] reductase (n-C8:0) (EC 2.3.1.86), encoded by WP_019947124.1 or WP_019947145.1 or WP_026351236.1 or WP_033426471.1.
- Acyl carrier protein + ATP + Tetradecanoate (n-C14:0) → AMP + Myristoyl-ACP (n-C14:0ACP) + Diphosphate in the cytosol. Acyl-[acyl-carrier-protein] synthetase (n-C14:0) (EC 6.2.1.20), no gene assigned.
- H+ + Malonyl-[acyl-carrier protein] + Myristoyl-ACP (n-C14:0ACP) → 3-Oxohexadecanoyl-[acyl-carrier protein] + Acyl carrier protein + CO2 in the cytosol. 3-oxoacyl-[acyl-carrier-protein] synthase (n-C16:0) (EC 2.3.1.86), encoded by WP_019946461.1 or WP_019948104.1 or WP_026351495.1.
- 3-Oxohexadecanoyl-[acyl-carrier protein] + H+ + NADPH ⇌ R-3-hydroxypalmitoyl-[acyl-carrier protein] + NADP+ in the cytosol. 3-oxoacyl-[acyl-carrier-protein] reductase (n-C16:0) (EC 2.3.1.86), encoded by WP_019947124.1 or WP_019947145.1 or WP_026351236.1 or WP_033426471.1.
- R-3-hydroxypalmitoyl-[acyl-carrier protein] → H2O + Trans-Hexadec-2-enoyl-[acyl-carrier protein] in the cytosol. 3-hydroxyacyl-[acyl-carrier-protein] dehydratase (n-C16:0) (EC 4.2.1.59), no gene assigned.
- H+ + NADH + Trans-Hexadec-2-enoyl-[acyl-carrier protein] → NAD+ + Palmitoyl-ACP (n-C16:0ACP) in the cytosol. Enoyl-[acyl-carrier-protein] reductase (NADH) (n-C16:0) (EC 1.3.1.9), no gene assigned.
- H+ + Malonyl-[acyl-carrier protein] + Palmitoyl-ACP (n-C16:0ACP) → 3-Oxooctadecanoyl-[acyl-carrier protein] + Acyl carrier protein + CO2 in the cytosol. 3-oxoacyl-[acyl-carrier-protein] synthase (n-C18:0) (EC 2.3.1.41), encoded by WP_019946461.1 or WP_019948104.1 or WP_026351495.1.
- 3-Oxooctadecanoyl-[acyl-carrier protein] + H+ + NADPH ⇌ (R)-3-Hydroxyoctadecanoyl-[acyl-carrier protein] + NADP+ in the cytosol. 3-oxoacyl-[acyl-carrier-protein] reductase (n-C18:0) (EC 1.1.1.100), encoded by WP_019947124.1 or WP_019947145.1 or WP_026351236.1 or WP_033426471.1.
- (R)-3-Hydroxyoctadecanoyl-[acyl-carrier protein] → H2O + Trans-octadec-2-enoyl-[acyl-carrier protein] in the cytosol. 3-hydroxyacyl-[acyl-carrier-protein] dehydratase (n-C18:0) (EC 4.2.1.61), no gene assigned.
- H+ + NADH + Trans-octadec-2-enoyl-[acyl-carrier protein] → NAD+ + Octadecanoyl-ACP (n-C18:0ACP) in the cytosol. Enoyl-[acyl-carrier-protein] reductase (NADH) (n-C18:0) (EC 1.3.1.9), no gene assigned.
- Acyl carrier protein + ATP + Hexadecanoate (n-C16:0) → AMP + Palmitoyl-ACP (n-C16:0ACP) + Diphosphate in the cytosol. Acyl-[acyl-carrier-protein] synthetase  (n-C16:0) (EC 6.2.1.20), no gene assigned.
- H2O + Palmitoyl-ACP (n-C16:0ACP) → Acyl carrier protein + H+ + Hexadecanoate (n-C16:0) in the cytosol. Fatty-acyl-ACP hydrolase (EC 3.1.2.14), encoded by WP_019947189.1.
- Acyl carrier protein + ATP + Hexadecenoate (n-C16:1) → AMP + Cis-hexadec-9-enoyl-[acyl-carrier protein] (n-C16:1) + Diphosphate in the cytosol. Acyl-[acyl-carrier-protein] synthetase  (n-C16:1), no gene assigned.
- H+ + Cis-hexadec-9-enoyl-[acyl-carrier protein] (n-C16:1) + Malonyl-[acyl-carrier protein] → 3-oxo-cis-vacc-11-enoyl-[acyl-carrier protein] + Acyl carrier protein + CO2 in the cytosol. 3-oxoacyl-[acyl-carrier-protein] synthase (n-C18:1) (EC 2.3.1.179), encoded by WP_019946461.1 or WP_019948104.1 or WP_026351495.1.
- 3-oxo-cis-vacc-11-enoyl-[acyl-carrier protein] + H+ + NADPH → (R)-3-hydroxy-cis-vacc-11-enoyl-[acyl-carrier protein] + NADP+ in the cytosol. 3-oxoacyl-[acyl-carrier-protein] reductase (n-C18:1) (EC 1.1.1.100), encoded by WP_019947124.1 or WP_019947145.1 or WP_026351236.1 or WP_033426471.1.
- (R)-3-hydroxy-cis-vacc-11-enoyl-[acyl-carrier protein] → H2O + Trans-3-cis-11-vacceoyl-[acyl-carrier protein] in the cytosol. 3-hydroxyacyl-[acyl-carrier-protein] dehydratase (n-C18:1) (EC 4.2.1.61), no gene assigned.
- H+ + NADH + Trans-3-cis-11-vacceoyl-[acyl-carrier protein] → NAD+ + Cis-octadec-11-enoyl-[acyl-carrier protein] (n-C18:1) in the cytosol. Enoyl-[acyl-carrier-protein] reductase (NADH) (n-C18:1) (EC 1.3.1.9), no gene assigned.
- Acyl carrier protein + ATP + Octadecenoate (n-C18:1) → AMP + Cis-octadec-11-enoyl-[acyl-carrier protein] (n-C18:1) + Diphosphate in the cytosol. Acyl-[acyl-carrier-protein] synthetase  (n-C18:1), no gene assigned.
- Acyl carrier protein + ATP + Dodecanoate (n-C12:0) → AMP + Dodecanoyl-ACP (n-C12:0ACP) + Diphosphate in the cytosol. Acyl-[acyl-carrier-protein] synthetase  (n-C12:0) (EC 6.2.1.), no gene assigned.
- Dodecanoyl-ACP (n-C12:0ACP) + H+ + Malonyl-[acyl-carrier protein] → 3-Oxotetradecanoyl-[acyl-carrier protein] + Acyl carrier protein + CO2 in the cytosol. 3-oxoacyl-[acyl-carrier-protein] synthase (n-C14:0) (EC 2.3.1.86), encoded by WP_019946461.1 or WP_019948104.1 or WP_026351495.1.
- 3-Oxotetradecanoyl-[acyl-carrier protein] + H+ + NADPH ⇌ (R)-3-Hydroxytetradecanoyl-[acyl-carrier protein] + NADP+ in the cytosol. 3-oxoacyl-[acyl-carrier-protein] reductase (n-C14:0) (EC 2.3.1.86), encoded by WP_019947124.1 or WP_019947145.1 or WP_026351236.1 or WP_033426471.1.
- Acyl carrier protein + ATP + Decanoate (n-C10:0) → AMP + Decanoyl-ACP (n-C10:0ACP) + Diphosphate in the cytosol. Acyl-[acyl-carrier-protein] synthetase  (n-C10:0) (EC 6.2.1.20), no gene assigned.
- Decanoyl-ACP (n-C10:0ACP) + H+ + Malonyl-[acyl-carrier protein] → 3-Oxododecanoyl-[acyl-carrier protein] + Acyl carrier protein + CO2 in the cytosol. 3-oxoacyl-[acyl-carrier-protein] synthase (n-C12:0) (EC 2.3.1.86), encoded by WP_019946461.1 or WP_019948104.1 or WP_026351495.1.
- 3-Oxododecanoyl-[acyl-carrier protein] + H+ + NADPH ⇌ (R)-3-Hydroxydodecanoyl-[acyl-carrier protein] + NADP+ in the cytosol. 3-oxoacyl-[acyl-carrier-protein] reductase (n-C12:0) (EC 2.3.1.86), encoded by WP_019947124.1 or WP_019947145.1 or WP_026351236.1 or WP_033426471.1.
- Acyl carrier protein + ATP + Octanoate (n-C8:0) → AMP + Octanoyl-ACP (n-C8:0ACP) + Diphosphate in the cytosol. Acyl-[acyl-carrier-protein] synthetase  (n-C8:0) (EC 6.2.1.), no gene assigned.
- H+ + Malonyl-[acyl-carrier protein] + Octanoyl-ACP (n-C8:0ACP) → 3-Oxodecanoyl-[acyl-carrier protein] + Acyl carrier protein + CO2 in the cytosol. 3-oxoacyl-[acyl-carrier-protein] synthase (n-C10:0) (EC 2.3.1.86), encoded by WP_019946461.1 or WP_019948104.1 or WP_026351495.1.
- 3-Oxodecanoyl-[acyl-carrier protein] + H+ + NADPH ⇌ (R)-3-Hydroxydecanoyl-[acyl-carrier protein] + NADP+ in the cytosol. 3-oxoacyl-[acyl-carrier-protein] reductase (n-C10:0) (EC 2.3.1.86), encoded by WP_019947124.1 or WP_019947145.1 or WP_026351236.1 or WP_033426471.1.
- (R)-3-Hydroxydecanoyl-[acyl-carrier protein] → H2O + Trans-Dec-2-enoyl-[acyl-carrier protein] in the cytosol. 3-hydroxyacyl-[acyl-carrier-protein] dehydratase (n-C10:0) (EC 4.2.1.59), no gene assigned.
- Trans-Dec-2-enoyl-[acyl-carrier protein] ⇌ Cis-dec-3-enoyl-[acyl-carrier protein] (n-C10:1) in the cytosol. Trans-2-decenoyl-ACP isomerase, no gene assigned.
- Cis-dec-3-enoyl-[acyl-carrier protein] (n-C10:1) + H+ + Malonyl-[acyl-carrier protein] → 3-oxo-cis-dodec-5-enoyl-[acyl-carrier protein] + Acyl carrier protein + CO2 in the cytosol. 3-oxoacyl-[acyl-carrier-protein] synthase (n-C12:1) (EC 2.3.1.41), encoded by WP_019946461.1 or WP_019948104.1 or WP_026351495.1.
- 3-oxo-cis-dodec-5-enoyl-[acyl-carrier protein] + H+ + NADPH → (R)-3-hydroxy-cis-dodec-5-enoyl-[acyl-carrier protein] + NADP+ in the cytosol. 3-oxoacyl-[acyl-carrier-protein] reductase (n-C12:1) (EC 1.1.1.100), encoded by WP_019947124.1 or WP_019947145.1 or WP_026351236.1 or WP_033426471.1.
- (R)-3-hydroxy-cis-dodec-5-enoyl-[acyl-carrier protein] → H2O + Trans-3-cis-5-dodecenoyl-[acyl-carrier protein] in the cytosol. 3-hydroxyacyl-[acyl-carrier-protein] dehydratase (n-C12:1) (EC 4.2.1.61), no gene assigned.
- H+ + NADH + Trans-3-cis-5-dodecenoyl-[acyl-carrier protein] → Cis-dodec-5-enoyl-[acyl-carrier protein] (n-C12:1) + NAD+ in the cytosol. Enoyl-[acyl-carrier-protein] reductase (NADH) (n-C12:1) (EC 1.3.1.9), no gene assigned.
- Cis-dodec-5-enoyl-[acyl-carrier protein] (n-C12:1) + H+ + Malonyl-[acyl-carrier protein] → 3-oxo-cis-myristol-7-eoyl-[acyl-carrier protein] + Acyl carrier protein + CO2 in the cytosol. 3-oxoacyl-[acyl-carrier-protein] synthase (n-C14:1) (EC 2.3.1.41), encoded by WP_019946461.1 or WP_019948104.1 or WP_026351495.1.
- 3-oxo-cis-myristol-7-eoyl-[acyl-carrier protein] + H+ + NADPH → (R)-3-hydroxy-cis-myristol-7-eoyl-[acyl-carrier protein] + NADP+ in the cytosol. 3-oxoacyl-[acyl-carrier-protein] reductase (n-C14:1) (EC 1.1.1.100), encoded by WP_019947124.1 or WP_019947145.1 or WP_026351236.1 or WP_033426471.1.
- (R)-3-hydroxy-cis-myristol-7-eoyl-[acyl-carrier protein] → H2O + Trans-3-cis-7-myristoleoyl-[acyl-carrier protein] in the cytosol. 3-hydroxyacyl-[acyl-carrier-protein] dehydratase (n-C14:1) (EC 4.2.1.61), no gene assigned.
- H+ + NADH + Trans-3-cis-7-myristoleoyl-[acyl-carrier protein] → NAD+ + Cis-tetradec-7-enoyl-[acyl-carrier protein] (n-C14:1) in the cytosol. Enoyl-[acyl-carrier-protein] reductase (NADH) (n-C14:1) (EC 1.3.1.9), no gene assigned.
- H+ + Malonyl-[acyl-carrier protein] + Cis-tetradec-7-enoyl-[acyl-carrier protein] (n-C14:1) → 3-oxo-cis-palm-9-eoyl-[acyl-carrier protein] + Acyl carrier protein + CO2 in the cytosol. 3-oxoacyl-[acyl-carrier-protein] synthase (n-C16:1) (EC 2.3.1.41), encoded by WP_019946461.1 or WP_019948104.1 or WP_026351495.1.
- 3-oxo-cis-palm-9-eoyl-[acyl-carrier protein] + H+ + NADPH → (R)-3-hydroxy-cis-palm-9-eoyl-[acyl-carrier protein] + NADP+ in the cytosol. 3-oxoacyl-[acyl-carrier-protein] reductase (n-C16:1) (EC 1.1.1.100), encoded by WP_019947124.1 or WP_019947145.1 or WP_026351236.1 or WP_033426471.1.
- (R)-3-hydroxy-cis-palm-9-eoyl-[acyl-carrier protein] → H2O + Trans-3-cis-9-palmitoleoyl-[acyl-carrier protein] in the cytosol. 3-hydroxyacyl-[acyl-carrier-protein] dehydratase (n-C16:1) (EC 4.2.1.61), no gene assigned.
- H+ + NADPH + Trans-3-cis-9-palmitoleoyl-[acyl-carrier protein] → Cis-hexadec-9-enoyl-[acyl-carrier protein] (n-C16:1) + NADP+ in the cytosol. Enoyl-[acyl-carrier-protein] reductase (NADPH) (n-C16:1) (EC 1.3.1.10), no gene assigned.
- H2O + Cis-hexadec-9-enoyl-[acyl-carrier protein] (n-C16:1) → Acyl carrier protein + H+ + Hexadecenoate (n-C16:1) in the cytosol. Fatty-acyl-ACP hydrolase (EC 3.1.2.14), encoded by WP_019947189.1.
- H2O + Octanoyl-ACP (n-C8:0ACP) → Acyl carrier protein + H+ + Octanoate (n-C8:0) in the cytosol. Fatty-acyl-ACP hydrolase (EC 3.1.2.21), encoded by WP_019947189.1.
- Decanoyl-ACP (n-C10:0ACP) + H2O → Acyl carrier protein + Decanoate (n-C10:0) + H+ in the cytosol. Fatty-acyl-ACP hydrolase (EC 3.1.2.21), encoded by WP_019947189.1.
- Dodecanoyl-ACP (n-C12:0ACP) + H2O → Acyl carrier protein + Dodecanoate (n-C12:0) + H+ in the cytosol. Fatty-acyl-ACP hydrolase (EC 3.1.2.21), encoded by WP_019947189.1.
- H2O + Myristoyl-ACP (n-C14:0ACP) → Acyl carrier protein + H+ + Tetradecanoate (n-C14:0) in the cytosol. Fatty-acyl-ACP hydrolase (EC 3.1.2.14), encoded by WP_019947189.1.
- 2 D-Alanine + ATP ⇌ ADP + D-Alanyl-D-alanine + H+ + Phosphate in the cytosol. D-alanine-D-alanine ligase (reversible) (EC 6.3.2.4), encoded by WP_019948684.1.
- D-Alanyl-D-alanine + ATP + UDP-N-acetylmuramoyl-L-alanyl-D-gamma-glutamyl-meso-2,6-diaminopimelate → ADP + H+ + Phosphate + UDP-N-acetylmuramoyl-L-alanyl-D-glutamyl-meso-2,6-diaminopimeloyl-D-alanyl-D-alanine in the cytosol. UDP-N-acetylmuramoyl-L-alanyl-D-glutamyl-meso-2,6-diaminopimeloyl-D-alanyl-D-alanine synthetase (EC 6.3.2.10), encoded by WP_019946353.1.
- Undecaprenyl phosphate + UDP-N-acetylmuramoyl-L-alanyl-D-glutamyl-meso-2,6-diaminopimeloyl-D-alanyl-D-alanine → Undecaprenyl-diphospho-N-acetylmuramoyl-L-alanyl-D-glutamyl-meso-2,6-diaminopimeloyl-D-alanyl-D-alanine + UMP in the cytosol. Phospho-N-acetylmuramoyl-pentapeptide-transferase (meso-2,6-diaminopimelate) (EC 2.7.8.13), encoded by WP_019947859.1.
- UDP-N-acetyl-D-glucosamine + Undecaprenyl-diphospho-N-acetylmuramoyl-L-alanyl-D-glutamyl-meso-2,6-diaminopimeloyl-D-alanyl-D-alanine → H+ + Undecaprenyl-diphospho-N-acetylmuramoyl-(N-acetylglucosamine)-L-ala-D-glu-meso-2,6-diaminopimeloyl-D-ala-D-ala + UDP in the cytosol. UDP-N-acetylglucosamine-N-acetylmuramyl-(pentapeptide)pyrophosphoryl-undecaprenol N-acetylglucosamine transferase (EC 2.4.1.227), encoded by WP_019947862.1.
- ATP [cytosol] + CoA [cytosol] + Decanoate (n-C10:0) [periplasm] + H+ [periplasm] → AMP [cytosol] + Decanoyl-CoA (n-C10:0CoA) [cytosol] + H+ [cytosol] + Diphosphate [cytosol]. Fatty-acid-CoA ligase (decanoate transport via vectoral Co-A coupling), encoded by WP_019947168.1.
- ATP [cytosol] + CoA [cytosol] + Dodecanoate (n-C12:0) [periplasm] + H+ [periplasm] → AMP [cytosol] + Dodecanoyl-CoA (n-C12:0CoA) [cytosol] + H+ [cytosol] + Diphosphate [cytosol]. Fatty-acid-CoA ligase (dodecanoate transport via vectoral Co-A coupling), encoded by WP_019947168.1.
- ATP [cytosol] + CoA [cytosol] + H+ [periplasm] + Tetradecanoate (n-C14:0) [periplasm] → AMP [cytosol] + H+ [cytosol] + Diphosphate [cytosol] + Tetradecanoyl-CoA (n-C14:0CoA) [cytosol]. Fatty-acid-CoA ligase (tetradecanoate transport via vectoral Co-A coupling), encoded by WP_019947168.1.
- H2O + Tetradecanoyl-CoA (n-C14:0CoA) → CoA + H+ + Tetradecanoate (n-C14:0) in the cytosol. Fatty-acid-CoA thioesterase (tetradecanoate) (EC 3.1.2.2), encoded by WP_019948747.1.
- ATP [cytosol] + CoA [cytosol] + H+ [periplasm] + Tetradecenoate (n-C14:1) [periplasm] → AMP [cytosol] + H+ [cytosol] + Diphosphate [cytosol] + Tetradecenoyl-CoA (n-C14:1CoA) [cytosol]. Fatty-acid-CoA ligase (tetradecenoate transport via vectoral Co-A coupling), encoded by WP_019947168.1.
- ATP [cytosol] + CoA [cytosol] + H+ [periplasm] + Hexadecanoate (n-C16:0) [periplasm] → AMP [cytosol] + H+ [cytosol] + Palmitoyl-CoA (n-C16:0CoA) [cytosol] + Diphosphate [cytosol]. Fatty-acid-CoA ligase (hexadecanoate transport via vectoral Co-A coupling), encoded by WP_019947168.1.
- H2O + Palmitoyl-CoA (n-C16:0CoA) → CoA + H+ + Hexadecanoate (n-C16:0) in the cytosol. Fatty-acid-CoA thioesterase (hexadecanoate) (EC 3.1.2.22), encoded by WP_019948747.1.
- ATP [cytosol] + CoA [cytosol] + H+ [periplasm] + Hexadecenoate (n-C16:1) [periplasm] → AMP [cytosol] + H+ [cytosol] + Hexadecenoyl-CoA (n-C16:1CoA) [cytosol] + Diphosphate [cytosol]. Fatty-acid-CoA ligase (hexadecenoate transport via vectoral Co-A coupling), encoded by WP_019947168.1.
- H2O + Hexadecenoyl-CoA (n-C16:1CoA) → CoA + H+ + Hexadecenoate (n-C16:1) in the cytosol. Fatty-acid-CoA thioesterase (hexadecenoate), encoded by WP_019948747.1.
- ATP [cytosol] + CoA [cytosol] + H+ [periplasm] + Octadecanoate (n-C18:0) [periplasm] → AMP [cytosol] + H+ [cytosol] + Diphosphate [cytosol] + Stearoyl-CoA (n-C18:0CoA) [cytosol]. Fatty-acid-CoA ligase (octadecanoate transport via vectoral Co-A coupling), encoded by WP_019947168.1.
- ATP [cytosol] + CoA [cytosol] + H+ [periplasm] + Octadecenoate (n-C18:1) [periplasm] → AMP [cytosol] + H+ [cytosol] + Octadecenoyl-CoA (n-C18:1CoA) [cytosol] + Diphosphate [cytosol]. Fatty-acid-CoA ligase (octadecenoate transport via vectoral Co-A coupling), encoded by WP_019947168.1.
- H2O + Octadecenoyl-CoA (n-C18:1CoA) → CoA + H+ + Octadecenoate (n-C18:1) in the cytosol. Fatty-acid-CoA thioesterase (octadecenoate), no gene assigned.
- ATP [cytosol] + CoA [cytosol] + H+ [periplasm] + Hexanoate (n-C6:0) [periplasm] → AMP [cytosol] + H+ [cytosol] + Hexanoyl-CoA (n-C6:0CoA) [cytosol] + Diphosphate [cytosol]. Fatty-acid-CoA ligase (hexanoate transport via vectoral Co-A coupling), encoded by WP_019947168.1.
- ATP [cytosol] + CoA [cytosol] + H+ [periplasm] + Octanoate (n-C8:0) [periplasm] → AMP [cytosol] + H+ [cytosol] + Octanoyl-CoA (n-C8:0CoA) [cytosol] + Diphosphate [cytosol]. Fatty-acid-CoA ligase (octanoate transport via vectoral Co-A coupling), encoded by WP_019947168.1.
- H2O + Octanoyl-CoA (n-C8:0CoA) → CoA + H+ + Octanoate (n-C8:0) in the cytosol. Fatty-acid-CoA thioesterase (octanoate), no gene assigned.
- Acetyl-CoA + D-Glucosamine 1-phosphate → N-Acetyl-D-glucosamine 1-phosphate + CoA + H+ in the cytosol. Glucosamine-1-phosphate N-acetyltransferase (EC 2.3.1.157), encoded by WP_019946490.1.
- N-Acetyl-D-glucosamine 1-phosphate + H+ + UTP → Diphosphate + UDP-N-acetyl-D-glucosamine in the cytosol. UDP-N-acetylglucosamine diphosphorylase (EC 2.7.7.23), encoded by WP_019946490.1.
- Phosphoenolpyruvate + UDP-N-acetyl-D-glucosamine → Phosphate + UDP-N-acetyl-3-O-(1-carboxyvinyl)-D-glucosamine in the cytosol. UDP-N-acetylglucosamine 1-carboxyvinyltransferase (EC 2.5.1.7), encoded by WP_019948095.1.
- H+ + NADPH + UDP-N-acetyl-3-O-(1-carboxyvinyl)-D-glucosamine → NADP+ + UDP-N-acetylmuramate in the cytosol. UDP-N-acetylenolpyruvoylglucosamine reductase (EC 1.3.1.98), encoded by WP_019949754.1.
- L-Alanine + ATP + UDP-N-acetylmuramate → ADP + H+ + Phosphate + UDP-N-acetylmuramoyl-L-alanine in the cytosol. UDP-N-acetylmuramoyl-L-alanine synthetase (EC 6.3.2.8), encoded by WP_019947863.1.
- ATP + D-Glutamate + UDP-N-acetylmuramoyl-L-alanine → ADP + H+ + Phosphate + UDP-N-acetylmuramoyl-L-alanyl-D-glutamate in the cytosol. UDP-N-acetylmuramoyl-L-alanyl-D-glutamate synthetase (EC 6.3.2.9), encoded by WP_019947860.1.
- Meso-2,6-Diaminoheptanedioate + ATP + UDP-N-acetylmuramoyl-L-alanyl-D-glutamate → ADP + H+ + Phosphate + UDP-N-acetylmuramoyl-L-alanyl-D-gamma-glutamyl-meso-2,6-diaminopimelate in the cytosol. UDP-N-acetylmuramoyl-L-alanyl-D-glutamyl-meso-2,6-diaminopimelate synthetase (EC 6.3.2.13), encoded by WP_019947858.1.
- DTTP + D-Glucose 1-phosphate + H+ → DTDPglucose + Diphosphate in the cytosol. Glucose-1-phosphate thymidylyltransferase (EC 2.7.7.24), encoded by WP_019946845.1.
- DTDPglucose → DTDP-4-dehydro-6-deoxy-D-glucose + H2O in the cytosol. DTDPglucose 4,6-dehydratase (EC 4.2.1.46), encoded by WP_019946843.1 or WP_019949289.1.
- DTDP-4-dehydro-6-deoxy-D-glucose → DTDP-4-dehydro-6-deoxy-L-mannose in the cytosol. DTDP-4-dehydrorhamnose 3,5-epimerase (EC 5.1.3.13), encoded by WP_019946352.1.
- DTDP-4-dehydro-6-deoxy-L-mannose + H+ + NADPH → DTDP-L-rhamnose + NADP+ in the cytosol. DTDP-4-dehydrorhamnose reductase (EC 1.1.1.133), encoded by WP_019946079.1 or WP_019947612.1.
- D-Glucose 1-phosphate + H+ + UTP → Diphosphate + UDPglucose in the cytosol. UTP-glucose-1-phosphate uridylyltransferase (irreversible) (EC 2.7.7.9), encoded by WP_019946490.1.
- H2O + 2 NAD+ + UDPglucose → 3 H+ + 2 NADH + UDP-D-glucuronate in the cytosol. UDPglucose 6-dehydrogenase (EC 1.1.1.22), encoded by WP_019947793.1.
- D-Fructose 6-phosphate + L-Glutamine → D-Glucosamine 6-phosphate + L-Glutamate in the cytosol. Glutamine-fructose-6-phosphate transaminase (EC 2.6.1.16), encoded by WP_019948719.1.
- D-Glutamate ⇌ L-Glutamate in the cytosol. Glutamate racemase (EC 5.1.1.3), encoded by WP_033426176.1.
- H2O + Undecaprenyl diphosphate → H+ + Phosphate + Undecaprenyl phosphate in the cytosol. Undecaprenyl-diphosphatase, encoded by WP_019947072.1.
- Undecaprenyl phosphate + Uridine 5''-diphospho-{beta}-4-deoxy-4-amino-L-arabinose → Undecaprenyl phosphate-4-amino-4-deoxy-L-arabinose + UDP in the cytosol. Undecaprenyl phosphate 4-amino-4-deoxy L-arabinose synthase, encoded by WP_019947801.1.
- H2O + Undecaprenyl diphosphate → H+ + Phosphate + Undecaprenyl phosphate in the extracellular space. Undecaprenyl-diphosphatase (periplasm), encoded by WP_019947072.1.
- GDP-D-mannose + H2O → GMP + 2 H+ + D-Mannose 1-phosphate in the cytosol. GDP-mannose phyrophosphatase (EC 3.6.1.21), encoded by WP_019947250.1.
- GDP + H+ + D-Mannose 1-phosphate → GDP-D-mannose + Phosphate in the cytosol. Mannose-1-phosphate guanylyltransferase (GDP) (EC 2.7.7.22), encoded by WP_019947600.1 or WP_019948923.1.